A KEGG organism pathway
Organism: Corynebacterium frankenforstense (Prokaryotes > Bacteria > Actinomycetota > Corynebacterium)
Derived from the reference map by orthology, which does not show that the pathway is active here.

## Interactions and regulation (reference wiring, genes placed by orthology)
  Orthophosphate is linked to the complex of pstB + CFRA_09920 [pstA] + CFRA_09925 [pstC] + CFRA_09930 [pstS] (relation type not given).
  Nitrate/Nitrite/Cyanate is linked to the complex of CFRA_09285 [nrtC] + CFRA_09290 [nrtB] + CFRA_09295 [nrtA] (relation type not given).
  Lipopolysaccharide is linked to CFRA_00825 [wzm] (relation type not given).
  Hemine is linked to the complex of CFRA_00570 [hrtA] + CFRA_00565 [hrtB] (relation type not given).
  Molybdate is linked to the complex of CFRA_04730 [modC] + CFRA_04735 [modA] (relation type not given).
  L-Glutamate is linked to the complex of CFRA_07115 [gluA] + CFRA_07125 [gluC] + CFRA_07120 [gluB]/CFRA_07135 [gluB] (relation type not given).
  Maltose/Maltodextrin is linked to CFRA_02925 [msmX] (relation type not given).
  Betaine/Choline/L-Proline is linked to the complex of CFRA_07720 [opuA] + CFRA_07725 [opuBD]/CFRA_07730 [opuBD] + CFRA_07735 [opuC] (relation type not given).
  Galactose oligosaccharide/Cyclomaltodextrin/Maltodextrin is linked to CFRA_02925 [msmX] (relation type not given).
  Melibiose/Raffinose/Isomaltotriose is linked to CFRA_02925 [msmX] (relation type not given).
  Mannitol/D-Sorbitol is linked to CFRA_02925 [msmX] (relation type not given).
  D-Methionine is linked to the complex of CFRA_02535 [metN] + CFRA_02530 [metI] + CFRA_02540 [metQ] (relation type not given).
  Sucrose/Maltose/alpha,alpha-Trehalose is linked to CFRA_02925 [msmX] (relation type not given).
  Oligopeptide is linked to the complex of CFRA_04315 [oppF] + CFRA_04305 [oppB] + CFRA_04300 [oppA] (relation type not given).
  alpha,alpha-Trehalose/Maltose is linked to the complex of CFRA_02910 [thuG] + CFRA_02920 [thuE] (relation type not given).
  Cellobiose is linked to CFRA_02925 [msmX] (relation type not given).
  alpha-1,5-L-Arabinobiose/alpha-1,5-L-Arabinotriose/alpha-1,5-L-Arabinotetraose is linked to CFRA_02925 [msmX] (relation type not given).
  Chitobiose is linked to CFRA_02925 [msmX] (relation type not given).
  Coelichelin/Fe-enterobactin is linked to the complex of CFRA_02685 [fagD] + CFRA_02680 [fepD] + CFRA_02675 [fepG] (relation type not given).
  D-Glucose/D-Mannose is linked to CFRA_02925 [msmX] (relation type not given).
  Zinc cation/Manganese/Fe2+ is linked to the complex of CFRA_01865 [troC] + CFRA_01875 [troA] (relation type not given).
  AI-2/D-Ribose/D-Xylose is linked to the complex of CFRA_00425 [rbsC] + CFRA_00420 [rbsB] (relation type not given).
  Biotin is linked to the complex of CFRA_07165 [bioN] + CFRA_07160 [bioM] + CFRA_07155 [bioY] (relation type not given).
  Biotin is linked to the complex of CFRA_04295 [ecfT] + CFRA_07155 [bioY] (relation type not given).

## Genes
  CFRA_09295: nitrate ABC transporter substrate-binding protein [K15576]
  CFRA_09290: nitrate ABC transporter permease [K15577]
  CFRA_09285: taurine ABC transporter [K15578; EC 7.3.2.4]
  CFRA_04735: hypothetical protein [K02020]
  CFRA_04730: ABC transporter [K02017; EC 7.3.2.5]
  CFRA_07735: ABC transporter substrate-binding protein [K05845]
  CFRA_07725: ABC transporter permease [K05846]
  CFRA_07730: ABC transporter permease [K05846]
  CFRA_07720: hypothetical protein [K05847; EC 7.6.2.9]
  CFRA_02925: sugar ABC transporter ATP-binding protein [K10112; EC 7.5.2.-]
  CFRA_02920: ABC transporter substrate-binding protein [K10236]
  CFRA_02910: sugar ABC transporter permease [K10238]
  CFRA_00420: ABC transporter substrate-binding protein [K10439]
  CFRA_00425: sugar ABC transporter permease [K10440]
  CFRA_00415: ribose pyranase [K06726; EC 5.4.99.62]
  CFRA_09930: phosphate-binding protein [K02040]
  CFRA_09925: phosphate ABC transporter permease [K02037]
  CFRA_09920: phosphate ABC transporter permease [K02038]
  pstB (CFRA_09915): phosphate ABC transporter ATP-binding protein [K02036; EC 7.3.2.1]
  CFRA_07120: glutamate-binding protein [K10005]
  CFRA_07135: glutamate-binding protein [K10005]
  CFRA_07125: glutamate ABC transporter permease [K10006]
  CFRA_07115: glutamate ABC transporter ATP-binding protein [K10008; EC 7.4.2.1]
  CFRA_02540: methionine ABC transporter substrate-binding protein [K02073]
  CFRA_02530: methionine ABC transporter ATP-binding protein [K02072]
  CFRA_02535: methionine ABC transporter ATP-binding protein [K02071]
  CFRA_04300: ABC transporter substrate-binding protein [K15580]
  CFRA_04305: ABC transporter permease [K15581]
  CFRA_04315: ABC transporter ATP-binding protein [K10823, K15583]
  CFRA_02685: ABC transporter substrate-binding protein [K25286]
  CFRA_02680: iron ABC transporter permease [K23186]
  CFRA_02675: ABC transporter permease [K23187]
  CFRA_01875: iron ABC transporter substrate-binding protein [K11707]
  CFRA_01865: zinc ABC transporter permease [K11708]
  CFRA_07155: biotin biosynthesis protein BioY [K03523]
  CFRA_07165: cobalt ABC transporter permease [K16783]
  CFRA_07160: cobalt ABC transporter ATP-binding protein [K16784; EC 7.6.2.-]
  CFRA_04295: ABC transporter [K16785]
  CFRA_00825: sugar ABC transporter permease [K09690]
  CFRA_00565: ABC transporter permease [K09813]
  CFRA_00570: ABC transporter ATP-binding protein [K09814; EC 7.6.2.-]
  CFRA_01715: bacitracin ABC transporter ATP-binding protein [K20490]
  CFRA_03250: cell division protein FtsX [K09811]
  CFRA_03245: ABC transporter [K09812]
  CFRA_04600: ABC transporter permease [K16012]
  CFRA_04605: ABC transporter permease [K16013]
  CFRA_07975: ABC transporter ATPase [K18230]

The pathway described above: ABC transporters - Corynebacterium frankenforstense
KEGG pathway cfk02010
Class: Environmental Information Processing > Membrane transport
